RING1: predicted functional interactions
Reactome functional interaction network. Organism: Homo sapiens.

- RING1 has a predicted functional interaction (classifier score) with BCOR (0.91), BCORL1 (0.91), CBX1 (0.89), CBX7 (0.94), CIC (0.91), EED (0.98), EZH1 (0.90), H2AC4 (0.92), KDM2B (0.98), KDM5C (0.91), KMT2C (0.91), L3MBTL1 (0.89), PCGF1 (0.97), SUZ12 (0.89).